Glutathione metabolism - Kingella potus
KEGG pathway kpot00480
Organism: Kingella potus (Prokaryotes > Bacteria > Betaproteobacteria > Kingella)
Projected from a reference pathway through KEGG orthologs, so not all of it need apply to this organism.
Class: Metabolism > Metabolism of other amino acids

[Reactions]
* gamma-L-Glutamyl-L-cysteine => Glutathione. ATP + gamma-L-Glutamyl-L-cysteine + Glycine <=> ADP + Orthophosphate + Glutathione (R00497, EC 6.3.2.3). Catalysed by glutathione synthase: gshB (LVJ84_02615).
* RX + Glutathione => R-S-Glutathione. RX + Glutathione <=> Halide + R-S-Glutathione (R03522, EC 2.5.1.18). Catalysed by glutathione S-transferase: LVJ84_00420, LVJ84_05720.
* NADP+ => NADPH. beta-D-Glucose 6-phosphate + NADP+ <=> D-Glucono-1,5-lactone 6-phosphate + NADPH + H+ (R02736, EC 1.1.1.363, 1.1.1.49). Catalysed by glucose-6-phosphate 1-dehydrogenase: zwf (LVJ84_06890).
* Putrescine => Spermidine. S-Adenosylmethioninamine + Putrescine <=> 5'-Methylthioadenosine + Spermidine (R01920, EC 2.5.1.16). Catalysed by spermidine synthase: LVJ84_05425, LVJ84_07690.
* Cadaverine => Aminopropylcadaverine. S-Adenosylmethioninamine + Cadaverine <=> 5'-Methylthioadenosine + Aminopropylcadaverine (R08359, EC 2.5.1.16). Catalysed by spermidine synthase: LVJ84_05425, LVJ84_07690.
